Organism: Acinetobacter johnsonii SH046
Category: Metabolite Pathway / Metabolic
Propagated by homology from SMP0001900

Proteins:
Polyphosphate kinase; Chaperone protein DnaJ; Glutamate dehydrogenase; Amino-acid acetyltransferase; DNA-directed RNA polymerase subunit beta'; Transport protein

Genes in the diagram:
ppk, dnaJ, gdhA, argA, rpoC, gluA, aotQ, argT

Compounds and other labels in the diagram:
3-Cyano-L-alanine; Acetyl-CoA; Adenosine diphosphate; Adenosine triphosphate; Ammonia; Ammonium; Chaperone protein DnaJ; Coenzyme A; Hydrogen Ion; L-Glutamic acid; L-Glutamine; N-Acetyl-L-alanine; N-Acetyl-L-glutamic acid; NADP; NADPH; Ornithine; Oxoglutaric acid; Phosphate; Protein; Water; γ-Glutamyl-β-cyanoalanine

Reactions among these elements:
1. Hydrogen Ion + NADPH + Ammonia <=> Water + NADP + L-Glutamic acid; enzyme: glutamate dehydrogenase
2. Acetyl-CoA + L-Glutamic acid <=> N-Acetyl-L-alanine + Coenzyme A + Hydrogen Ion + N-Acetyl-L-glutamic acid; enzyme: Amino-acid acetyltransferase
3. Oxoglutaric acid + NADPH + Ammonium + Hydrogen Ion => L-Glutamic acid + Water + NADP; enzyme: glutamate dehydrogenase, Glutamate dehydrogenase
4. Oxoglutaric acid + NADPH + Ammonia => NADP + Water + L-Glutamic acid; enzyme: Glutamate dehydrogenase

Pathway: L-glutamate metabolism II (SMP0532758)